Organism: Rattus norvegicus

Inferred computationally, by protein orthology, from the curated human pathway; names of forms and residue numbers follow that pathway's proteins.

Steps, following the curated links (steps without a link are placed after those that make their inputs):

Reaction 1: Formation of di-heterotetramers of GluN1 (GRIN1) and GluN2A (GRIN2A)
2 Grin1 + 2 Grin2a -> GRIN1:GRIN2A di-heterotetramer
Takes place in: endoplasmic reticulum membrane
Where:
  GRIN1:GRIN2A di-heterotetramer = complex of 2 Grin1, 2 Grin2a
PMID: 30590034, 8139656, 16281028, 1350383
Next: step 2

Reaction 2: GluN1:GluN2 (GRIN1:GRIN2) NMDA receptors traffic to the plasma membrane
GRIN1:GRIN2A,C,D di-heteromers, GRIN1:GRIN2 tri-heteromers [endoplasmic reticulum membrane] -> GRIN1:GRIN2A,C,D di-heteromers,GRIN1:GRIN2 tri-heteromers [plasma membrane]
Where:
  GRIN1:GRIN2A,C,D di-heteromers, GRIN1:GRIN2 tri-heteromers = any of GRIN1:GRIN2A di-heterotetramer, GRIN1:GRIN2C di-heterotetramer, GRIN1:GRIN2D di-heterotetramer, GRIN1:GRIN2A:GRIN2B tri-heterotetramer, GRIN1:GRIN2A:GRIN2C tri-heterotetramer, GRIN1:GRIN2A:GRIN2D tri-heterotetramer, GRIN1:GRIN2B:GRIN2D tri-heterotetramer
  GRIN1:GRIN2C di-heterotetramer = complex of 2 GRIN2C, 2 Grin1
  GRIN1:GRIN2D di-heterotetramer = complex of 2 GRIN2D, 2 Grin1
  GRIN1:GRIN2A:GRIN2B tri-heterotetramer = complex of 2 Grin1, GRIN2B, Grin2a
  GRIN1:GRIN2A:GRIN2C tri-heterotetramer = complex of GRIN2C, 2 Grin1, Grin2a
  GRIN1:GRIN2A:GRIN2D tri-heterotetramer = complex of GRIN2D, 2 Grin1, Grin2a
  GRIN1:GRIN2B:GRIN2D tri-heterotetramer = complex of GRIN2D, 2 Grin1, GRIN2B
  GRIN1:GRIN2A,C,D di-heteromers,GRIN1:GRIN2 tri-heteromers = any of Grin1:Grin2a di-heterotetramer, GRIN1:GRIN2A:GRIN2C tri-heterotetramer, GRIN1:GRIN2C di-heterotetramer, GRIN1:GRIN2A:GRIN2D tri-heterotetramer, GRIN1:GRIN2B:GRIN2D tri-heterotetramer, GRIN1:GRIN2D di-heterotetramer
  Grin1:Grin2a di-heterotetramer = complex of 2 Grin2a, 2 Grin1
PMID: 17855605

Reaction 3: Formation of tri-heterotetramers of GluN1 (GRIN1), GluN2B (GRIN2B) and GluN3A (GRIN3A)
GRIN3A + 2 Grin1 + GRIN2B -> GRIN1:GRIN2B:GRIN3A tri-heterotetramer
Takes place in: endoplasmic reticulum membrane
Where:
  GRIN1:GRIN2B:GRIN3A tri-heterotetramer = complex of GRIN3A, 2 Grin1, GRIN2B
PMID: 17997397, 9620802, 12391275

Members (6): Grin1, Grin2a, Grin2b, Grin2c, Grin2d, Grin3a

These steps make up the pathway: Assembly and cell surface presentation of NMDA receptors
Reactome R-RNO-9609736

Parent pathway: Activation of NMDA receptors and postsynaptic events

PMID: 30479490, 17514195, 17997397, 11823786, 23686171, 28303017, 30056832, 9849671, 15920196, 1350383, 8139656, 12008020, 29242355, 26045554, 27558536, 9495808, 7903167, 20716669, 11160393, 24607230